Polypeptide chain elongation in Brenneria goodwinii

Class: Protein biosynthesis. Proteins placed by automatic annotation (unreviewed entries).

Other members. Genes: efp (BN1221_02157, A0A0G4JUW7)
